Alanine and Aspartate Metabolism in Lactobacillus graminis DSM 20719
Subsystem of EMBL GEMs Lactobacillus graminis DSM 20719, a genome-scale metabolic model of Lactobacillus graminis DSM 20719. It holds 3 reactions and 4 genes.
The model file names no subsystems; reactions are grouped by the subsystem or pathway that their identifiers have in BiGG, VMH, KEGG or MetaCyc, so a group may be only a fragment of its pathway.

1. Alanine racemase (ALAR), EC 5.1.1.1
   L-Alanine <-> D-Alanine  (cytosol)
   Genes: WP_057907276.1

2. L-asparaginase (ASNN), EC 3.5.1.38
   L-Asparagine + H2O -> L-Aspartate + Ammonium  (cytosol)
   Genes: WP_057907329.1 or WP_057907425.1

3. Asparagine synthase (glutamine-hydrolysing) (ASNS1), EC 6.3.5.4
   L-Aspartate + ATP + L-Glutamine + H2O -> AMP + L-Asparagine + L-Glutamate + H+ + Diphosphate  (cytosol)
   Genes: WP_057907725.1

Genes: WP_057907276.1, WP_057907329.1, WP_057907425.1, WP_057907725.1